Lysine biosynthesis in Pulveribacter suum SC2-7

Genome GCF_003013695.1 (Betaproteobacteria); 10 of 12 orthologous groups present.

- MetL1, Aspartate kinase (COG0527; EC 2.7.2.4): C7H73_RS10690 (WP_106846632.1, 422 aa)
- Asd, Aspartate-semialdehyde dehydrogenase (COG0136; EC 1.2.1.11): C7H73_RS06060 (WP_106845830.1, 370 aa)
- DapA, 4-hydroxy-tetrahydrodipicolinate synthase (COG0329; EC 4.3.3.7): C7H73_RS13140 (WP_106847061.1, 299 aa)
- DapB, 4-hydroxy-tetrahydrodipicolinate reductase (COG0289; EC 1.17.1.8): C7H73_RS03105 (WP_106845324.1, 278 aa)
- DapD, Tetrahydrodipicolinate N-succinyltransferase (COG2171; EC 2.3.1.117): C7H73_RS09420 (WP_106846403.1, 274 aa)
- AbgB, N-acetyldiaminopimelate deacetylase (COG1473; EC 3.5.1.47): C7H73_RS00230 (WP_106844805.1, 403 aa), C7H73_RS14485 (WP_106847302.1, 408 aa)
- DapF, Diaminopimelate epimerase (COG0253; EC 5.1.1.7): C7H73_RS04125 (WP_106845485.1, 296 aa)
- LysA, Diaminopimelate decarboxylase (COG0019; EC 4.1.1.20): C7H73_RS14285 (WP_106847264.1, 427 aa)
- ARO8, 2-aminoadipate aminotransferase (COG1167; EC 2.6.1.39): C7H73_RS03930 (WP_106845453.1, 464 aa), C7H73_RS09145 (WP_193483964.1, 398 aa), C7H73_RS15360 (WP_106847455.1, 483 aa), C7H73_RS15375 (WP_106847458.1, 393 aa)
- LysX, LysW-2-aminoadipate ligase (COG0189; EC 6.3.2.43): C7H73_RS03170 (WP_106845336.1, 315 aa), C7H73_RS11480 (WP_106846768.1, 554 aa)
Not found in this genome: Lys2b (COG3320), Saccharopine reductase (COG1748)
